Organism: Salinicoccus kekensis. Proteins placed by automatic annotation (unreviewed entries).

Member: coproporphyrinogen III oxidase (coproporphyrin-forming) (EC 1.3.3.15). Genes: SAMN05878391_0899 (A0A285UFS1)
  coproporphyrinogen III + 3 O2 = coproporphyrin III + 3 H2O2 [RHEA:43436]
Member: coproporphyrin ferrochelatase (EC 4.99.1.9). Genes: cpfC (SAMN05878391_0900, A0A285UCK9)
  Fe-coproporphyrin III + 2 H(+) = coproporphyrin III + Fe(2+) [RHEA:49572]

Pathway: protoheme biosynthesis (porphyrin-containing compound metabolism) in Salinicoccus kekensis.
